A KEGG organism pathway
Organism: Paenibacillus albus (Prokaryotes > Bacteria > Bacilli > Paenibacillus)
Genes are placed on KEGG's reference pathway by orthology. The organism may not use every step.

[Reaction sequence 1]
Step 1: D-Fructose 6-phosphate <=> D-Mannose 6-phosphate. D-Mannose 6-phosphate <=> D-Fructose 6-phosphate (R00772, EC 5.3.1.8). Catalysed by mannose-6-phosphate isomerase: EJC50_27140.
Step 2: D-Mannose 6-phosphate <=> D-Mannose 1-phosphate (R01818, EC 5.4.2.8). Catalysed by mannose-1-phosphate guanylyltransferase / phosphomannomutase: EJC50_17270.
Step 3: D-Mannose 1-phosphate => GDP-mannose. GTP + D-Mannose 1-phosphate <=> Diphosphate + GDP-mannose (R00885, EC 2.7.7.13). Catalysed by mannose-1-phosphate guanylyltransferase: EJC50_01570, EJC50_09535; mannose-1-phosphate guanylyltransferase / phosphomannomutase: EJC50_17270.

[Further reactions]
* D-Fructose => D-Fructose 6-phosphate. ATP + D-Fructose <=> ADP + D-Fructose 6-phosphate (R00760, EC 2.7.1.4). Catalysed by fructokinase: EJC50_06020.
* D-Fructose 6-phosphate => D-Fructose 1,6-bisphosphate. ATP + D-Fructose 6-phosphate <=> ADP + D-Fructose 1,6-bisphosphate (R00756, EC 2.7.1.11). Catalysed by 6-phosphofructokinase 1: pfkA (EJC50_11825).
* D-Fructose 1,6-bisphosphate => D-Fructose 6-phosphate. D-Fructose 1,6-bisphosphate + H2O <=> D-Fructose 6-phosphate + Orthophosphate (R00762, EC 3.1.3.11). Catalysed by fructose-1,6-bisphosphatase II: glpX (EJC50_25975).
* D-Fructose 1,6-bisphosphate <=> D-Glyceraldehyde 3-phosphate. D-Fructose 1,6-bisphosphate <=> Glycerone phosphate + D-Glyceraldehyde 3-phosphate (R01068, EC 4.1.2.13). Catalysed by fructose-bisphosphate aldolase, class I: EJC50_05465; fructose-bisphosphate aldolase, class II: fba (EJC50_05080).
* D-Glyceraldehyde 3-phosphate <=> Glycerone phosphate (R01015, EC 5.3.1.1). Catalysed by triosephosphate isomerase (TIM): EJC50_05345.
* D-Fructose 1-phosphate <=> Glycerone phosphate + D-Glyceraldehyde (R02568, EC 4.1.2.13). Catalysed by fructose-bisphosphate aldolase, class I: EJC50_05465; fructose-bisphosphate aldolase, class II: fba.
* 1,4-beta-D-Mannan => D-Mannose. 1,4-beta-D-Mannan + (n-1) H2O <=> n D-Mannose (R01332, EC 3.2.1.78). Catalysed by mannan endo-1,4-beta-mannosidase: EJC50_04600, EJC50_20450.
* L-Rhamnose <=> L-Rhamnulose (R02437, EC 5.3.1.14). Catalysed by L-rhamnose isomerase: rhaA (EJC50_24495).
* L-Rhamnulose => L-Rhamnulose 1-phosphate. ATP + L-Rhamnulose <=> ADP + L-Rhamnulose 1-phosphate (R03014, EC 2.7.1.5). Catalysed by rhamnulokinase: rhaB (EJC50_24490).
* L-Rhamnonate => 2-Dehydro-3-deoxy-L-rhamnonate. L-Rhamnonate <=> 2-Dehydro-3-deoxy-L-rhamnonate + H2O (R03774, EC 4.2.1.90). Catalysed by L-rhamnonate dehydratase: EJC50_00195.
* D-Sorbitol <=> D-Fructose. D-Sorbitol + NAD+ <=> D-Fructose + NADH + H+ (R00875, EC 1.1.1.14). Catalysed by L-iditol 2-dehydrogenase: EJC50_00185, EJC50_17675, EJC50_19490, EJC50_19985.
* alpha-D-Glucose <=> D-Fructose (R00878, EC 5.3.1.5). Catalysed by xylose isomerase: xylA (EJC50_09695).
* D-Sorbitol => alpha-D-Glucose. D-Sorbitol + Oxygen <=> alpha-D-Glucose + Hydrogen peroxide (R11620, EC 1.1.3.41). Catalysed by alditol oxidase: EJC50_27860.
* L-Fucose <=> L-Fuculose (R03163, EC 5.3.1.25, 5.3.1.3). Catalysed by L-fucose/D-arabinose isomerase: EJC50_23730.
* D-Allose 6-phosphate <=> D-Allulose 6-phosphate (R09030, EC 5.3.1.6). Catalysed by ribose 5-phosphate isomerase B: rpiB (EJC50_02195), rpiB (EJC50_27520).
* L-Fucose => L-Fucono-1,5-lactone. L-Fucose + NAD+ <=> L-Fucono-1,5-lactone + NADH + H+ (R08926, EC 1.1.1.122). Catalysed by D-threo-aldose 1-dehydrogenase: EJC50_26820.
* L-Fucono-1,5-lactone => L-Fuconate. L-Fucono-1,5-lactone + H2O <=> L-Fuconate (R10689, EC 3.1.1.120). Catalysed by L-fucono-1,5-lactonase: EJC50_24230.
* alpha-L-Fucopyranose <=> beta-L-Fucopyranose (R10764, EC 5.1.3.29). Catalysed by L-fucose mutarotase: EJC50_23725.

Name of this pathway: Fructose and mannose metabolism - Paenibacillus albus
KEGG pathway palb00051
Class: Metabolism > Carbohydrate metabolism

[Modules complete in this genome]
* GDP-Man biosynthesis, Fru-6P => GDP-Man (M01000)
